Thymidylate biosynthesis in Faecalibaculum rodentium ALO17

Genome GCF_001564455.1 (Erysipelotrichia); 6 of 7 orthologous groups present.

- NrdD, Anaerobic ribonucleoside-triphosphate reductase (COG1328; EC 1.1.98.6): aalo17_RS03820 (WP_082743227.1, 649 aa), aalo17_RS09725 (WP_067560227.1, 840 aa), aalo17_RS10380 (WP_067559173.1, 724 aa)
- Dcd, dCTP deaminase (COG0717; EC 3.5.4.13): aalo17_RS10310 (WP_145907659.1, 215 aa)
- Dut, dUTP pyrophosphatase (dUTPase) (COG0756; EC 3.6.1.23): aalo17_RS11550 (WP_067559729.1, 165 aa)
- Dut2, Dimeric dUTPase (COG4508; EC 3.6.1.23): aalo17_RS06835 (WP_067557336.1, 177 aa)
- ThyA, Thymidylate synthase (COG0207; EC 2.1.1.45): aalo17_RS07550 (WP_067557705.1, 290 aa)
- Tmk, Thymidylate kinase (COG0125; EC 2.7.4.9): aalo17_RS00120 (WP_067553932.1, 223 aa)
Not found in this genome: ThyX (COG1351)
